Glycerophospholipid metabolism in Cynoglossus semilaevis
Subsystem of 244447 (GEMsforTrophicLevels), a genome-scale metabolic model of Cynoglossus semilaevis. It holds 106 reactions and 122 genes.

1. HMR_0448, EC 2.7.1.30
   ATP + glycerol -> ADP + H+ + sn-glycerol-3-phosphate  (mitochondria)
   Genes: LOC103389502 or LOC103392347 or gk5
   Evidence: PMID 6316940

2. HMR_0579, EC 2.3.1.15
   sn-glycerol-3-phosphate + acyl-CoA pool -> CoA + 1-acylglycerol-3P pool  (mitochondria)
   Genes: gpat3 or gpam or gpat2 or agpat9l
   Evidence: PMID 12573444, 17170135, 17389595

3. HMR_0580, EC 2.3.1.51
   1-acylglycerol-3P pool + acyl-CoA pool -> CoA + phosphatidate-CL pool  (mitochondria)
   Genes: LOC103377665 or lclat1 or mboat1 or agpat4 or agpat5 or abhd5b or abhd5a or agpat3 or agpat2
   Evidence: PMID 16620771

4. HMR_0581, EC 2.7.7.41
   CTP + H+ + phosphatidate-CL pool -> CDP-diacylglycerol-CL pool + PPi  (mitochondria)
   Genes: cds2 or LOC103397022 or cds1
   Evidence: PMID 1330695, 9115637

5. CDP-Diacylglycerol-Glycerol-3-Phosphate 3-Phosphatidyltransferase (HMR_0582), EC 2.7.8.5
   CDP-diacylglycerol-CL pool + sn-glycerol-3-phosphate -> CMP + H+ + PGP-CL pool  (mitochondria)
   Genes: pgs1
   Evidence: PMID 10799718, 12531542, 566612

6. HMR_0584, EC 3.1.3.27
   H2O + PGP-CL pool -> PG-CL pool + Pi  (mitochondria)
   Evidence: PMID 10799718, 12531542, 566612

7. CDP-Diacylglycerol:Phosphatidylglycerol 3-Phosphatidyltransferase (HMR_0586), EC 2.7.8.-
   CDP-diacylglycerol-CL pool + PG-CL pool -> CL pool + CMP + H+  (mitochondria)
   Genes: crls1
   Evidence: PMID 10799718, 12531542, 1550861, 566612, 7833797

8. HMR_0481, EC 1.1.1.8
   DHAP + H+ + NADH -> NAD+ + sn-glycerol-3-phosphate  (peroxisome)
   Genes: gpd1l or LOC103386748 or LOC103385408
   Evidence: PMID 17045662, 7772607

9. HMR_0484
   CDP-glycerol + H2O <-> CMP + 2 H+ + sn-glycerol-3-phosphate  (cytosol)
   Genes: adprm

10. HMR_0483, EC 1.1.5.3
   sn-glycerol-3-phosphate [cytosol] + ubiquinone [mitochondria] -> DHAP [cytosol] + ubiquinol [mitochondria]
   Genes: gpd2
   Evidence: PMID 11955283, 2115809, 2923620, 3338458, 340460, 8401296, 8549872, 8579375, 9171333, 9244403, 9559543

11. HMR_0478, EC 1.1.1.94
   DHAP + H+ + NADPH -> NADP+ + sn-glycerol-3-phosphate  (cytosol)
   Genes: LOC103386748 or LOC103385408
   Evidence: PMID 16460752

12. HMR_0482, EC 1.1.5.3
   FAD + sn-glycerol-3-phosphate -> DHAP + FADH2  (cytosol)
   Genes: gpd2

13. HMR_0479, EC 1.1.1.8
   DHAP + H+ + NADH -> NAD+ + sn-glycerol-3-phosphate  (cytosol)
   Genes: gpd1l or LOC103386748 or LOC103385408
   Evidence: PMID 17045662, 7772607

14. Phosphatidyl-CMP: Glycerophosphate Phosphatidyltransferase (PGPPT), EC 2.7.8.11
   sn-glycerol-3-phosphate + CDP-diacylglycerol-CL pool -> CMP + H+ + PGP-CL pool  (cytosol)
   Genes: pgs1
   Evidence: PMID 10799718

15. Phosphatidylglycerol Phosphate Phosphatase (Homo Sapiens) (PGPP_hs), EC 3.1.3.27
   H2O + PGP-CL pool -> Pi + PG-CL pool  (cytosol)
   Genes: ptpmt1
   Evidence: PMID 10799718

16. Cardiolipin Synthase (Homo Sapiens) (CLS_hs), EC 2.3.1.21
   PG-CL pool + CDP-diacylglycerol-CL pool -> CL pool + CMP + H+  (cytosol)
   Genes: crls1
   Evidence: PMID 10799718

17. Alkaline Phosphatase (ALKP), EC 3.1.3.1
   DHAP + H2O -> Pi + glycerone  (cytosol)
   Genes: alpl or alpi.2
   Evidence: PMID 3042787

18. HMR_0589, EC 2.3.1.51
   1-acylglycerol-3P pool + acyl-CoA pool -> CoA + phosphatidate-LD-PC pool  (cytosol)
   Genes: LOC103377665 or lclat1 or mboat1 or agpat4 or agpat5 or abhd5b or abhd5a or agpat3 or agpat2
   Evidence: PMID 16620771

19. Phosphatidate Phosphatase (HMR_0597), EC 3.1.3.4
   H2O + phosphatidate-LD-PC pool -> 1,2-diacylglycerol-LD-PC pool + Pi  (cytosol)
   Genes: plpp2b or LOC103377454 or plppr3b or LOC103390415 or lpin1b or plpp3 or LOC103386123 or LOC103379827 or LOC103379974 or lpin1a or LOC103397005 or plppr2b or ENSCSEG00000013824 or lpin2 or plppr2a or plpp4 or LOC103397653 or LOC103396194 or plpp5 or plppr4a
   Evidence: PMID 8403799, 9370313

20. Diacylglycerol Cholinephosphotransferase (HMR_0625), EC 2.7.8.2
   1,2-diacylglycerol-LD-PC pool + CDP-choline -> CMP + H+ + PC-LD pool  (cytosol)
   Genes: chpt1 or cept1b
   Evidence: PMID 3029085, 6295501

21. HMR_0623, EC 2.7.8.29
   PC-LD pool + serine -> choline + PS-LD pool  (cytosol)
   Genes: ptdss1a
   Evidence: PMID 10718344, 10600531

22. HMR_0636, EC 2.7.1.32
   ATP + choline -> ADP + H+ + phosphocholine  (cytosol)
   Genes: chka or chkb
   Evidence: PMID 11964179, 1618328, 199433, 9370318

23. HMR_0638, EC 2.7.7.15
   CTP + H+ + phosphocholine -> CDP-choline + PPi  (cytosol)
   Genes: pcyt1ba or pcyt1aa or LOC103395461
   Evidence: PMID 10480912, 2557076, 8385107, 9593753

24. HMR_0468, EC 2.7.8.2
   1,2-diacylglycerol-bile-PC pool + CDP-choline -> bile-PC pool + CMP + H+  (cytosol)
   Genes: chpt1 or cept1b
   Evidence: PMID 3029085, 6295501

25. HMR_8424, EC 3.1.3.75
   H2O + phosphocholine -> choline + Pi  (cytosol)
   Genes: LOC103381457 or phospho1

26. HMR_0640, EC 2.3.1.6
   acetyl-CoA + choline -> acetylcholine + CoA  (cytosol)
   Genes: chata or chatb

27. Acetylcholinesterase (HMR_0641), EC 3.1.1.7, 3.1.1.8
   acetylcholine + H2O -> acetate + choline + H+  (cytosol)
   Genes: ache

28. HMR_0627, EC 4.1.1.65
   H+ + PS-LD pool -> CO2 + PE-LD pool  (cytosol)
   Genes: pisd

29. HMR_0622, EC 2.7.8.29
   PE-LD pool + serine -> ethanolamine + PS-LD pool  (cytosol)
   Genes: ptdss2
   Evidence: PMID 15052332

30. HMR_0647, EC 4.3.1.7
   ethanolamine -> acetaldehyde + H+ + NH3  (cytosol)

31. HMR_0648, EC 2.7.1.82
   ATP + ethanolamine -> ADP + ethanolamine-phosphate + H+  (cytosol)
   Genes: chka or chkb or etnk2 or etnk1
   Evidence: PMID 216713, 9370318

32. HMR_0649, EC 3.1.3.75
   ethanolamine-phosphate + H2O -> ethanolamine + Pi  (cytosol)
   Genes: LOC103381457 or phospho1
   Evidence: PMID 14983068

33. HMR_0651, EC 2.7.7.14
   CTP + ethanolamine-phosphate + H+ -> CDP-ethanolamine + PPi  (cytosol)
   Genes: LOC103383955 or LOC103392834
   Evidence: PMID 8385107

34. Ethanolaminephosphotransferase (HMR_0614), EC 2.7.8.1
   1,2-diacylglycerol-LD-PE pool + CDP-ethanolamine -> CMP + H+ + PE-LD pool  (cytosol)
   Genes: cept1b or selenoi
   Evidence: PMID 17132865

35. Phospholipase D (HMR_0642), EC 3.1.4.4
   H2O + PE-LD pool -> ethanolamine + H+ + phosphatidate-LD-PE pool  (cytosol)
   Genes: ENSCSEG00000000150 or pld3 or pld1b or pld2
   Evidence: PMID 1869526

36. Phosphatidate Phosphatase (HMR_0598), EC 3.1.3.4
   H2O + phosphatidate-LD-PE pool -> 1,2-diacylglycerol-LD-PE pool + Pi  (cytosol)
   Genes: plpp2b or LOC103377454 or plppr3b or LOC103390415 or lpin1b or plpp3 or LOC103386123 or LOC103379827 or LOC103379974 or lpin1a or LOC103397005 or plppr2b or ENSCSEG00000013824 or lpin2 or plppr2a or plpp4 or LOC103397653 or LOC103396194 or plpp5 or plppr4a
   Evidence: PMID 8403799, 9370313

37. HMR_0643, EC 3.1.1.4
   H2O + PE-LD pool -> 1-acyl-PE pool + H+ + fatty acid pool  (cytosol)
   Genes: ENSCSEG00000003979 or LOC103396933 or pla2g12a or pla2g1b or pla2g12b or pla2g3 or LOC103393578 or LOC103384363 or LOC103397705 or pla2g4ab or pla2g6 or LOC103383311 or pla2g10

38. HMR_0644, EC 2.3.1.23
   1-acyl-PE pool + acyl-CoA pool -> CoA + PE-LD pool  (cytosol)
   Genes: LOC103388333 or lpcat2 or lpcat1 or lpcat4 or lpcat3

39. S-Adenosyl-L-Methionine:Phosphatidylethanolamine N-Methyltransferase (HMR_0653), EC 2.1.1.17
   PE-LD pool + SAM -> H+ + PE-NME-LD pool + SAH  (cytosol)
   Genes: pemt

40. S-Adenosyl-L-Methionine:Phosphatidyl-N-Methylethanolamine N-Methyltransferase (HMR_0654), EC 2.1.1.17
   PE-NME-LD pool + SAM -> H+ + PPE-NME2-LD pool + SAH  (cytosol)
   Genes: pemt
   Evidence: PMID 12431977

41. S-Adenosyl-L-Methionine:Phosphatidyl-N-Dimethylethanolamine N-Methyltransferase (HMR_0657), EC 2.1.1.17
   PPE-NME2-LD pool + SAM -> H+ + PC-LD pool + SAH  (cytosol)
   Genes: pemt
   Evidence: PMID 12431977

42. Phospholipase D (HMR_0629), EC 3.1.4.4
   H2O + PC-LD pool -> choline + H+ + phosphatidate-LD-PC pool  (cytosol)
   Genes: ENSCSEG00000000150 or pld3 or pld6 or pld1b or pld2
   Evidence: PMID 10425394, 10818442, 1869526

43. HMR_0630, EC 3.1.1.4
   H2O + PC-LD pool -> 2-lysolecithin pool + H+ + fatty acid pool  (cytosol)
   Genes: ENSCSEG00000003979 or LOC103396933 or pla2g12a or pla2g1b or pla2g12b or pla2g3 or LOC103393578 or LOC103384363 or LOC103397705 or pla2g4ab or pla2g6 or LOC103383311 or pla2g10
   Evidence: PMID 11275266, 14744027, 7356635

44. HMR_0632, EC 2.3.1.23
   2-lysolecithin pool + acyl-CoA pool -> CoA + PC-LD pool  (cytosol)
   Genes: LOC103388333 or lpcat2 or lpcat1 or lpcat4 or lpcat3

45. Phosphatidylcholine:Sterol O-Acyltransferase (HMR_0634), EC 2.3.1.43
   cholesterol + PC-LD pool -> 2-lysolecithin pool + cholesterol-ester pool  (cytosol)
   Genes: lcat
   Evidence: PMID 4335615, 4340992, 9829992

46. HMR_0633, EC 3.1.1.5
   2-lysolecithin pool + H2O -> H+ + sn-glycerol-3-PC + fatty acid pool  (cytosol)
   Genes: aspg or LOC103381004 or ENSCSEG00000003979 or LOC103377745 or LOC103380114 or lypla2 or clcf1 or LOC103381255 or pnpla8 or lgals3b or pnpla6 or pla2g15 or pnpla7b or pla2g4ab or pnpla7a or LOC103377422

47. HMR_0635, EC 3.1.4.2
   H2O + sn-glycerol-3-PC -> choline + H+ + sn-glycerol-3-phosphate  (cytosol)
   Genes: gpcpd1

48. Sn-Glycero-3-Phosphocholine Cholinephosphohydrolase (HMR_9805), EC 3.1.4.38
   H2O + sn-glycerol-3-PC -> glycerol + H+ + phosphocholine  (cytosol)
   Genes: enpp6

49. HMR_0450, EC 2.7.1.30
   ATP + glycerol -> ADP + H+ + sn-glycerol-3-phosphate  (cytosol)
   Genes: LOC103389502 or LOC103392347 or gk5
   Evidence: PMID 15845384, 6316940

50. Glycerophosphocholine Phosphodiesterase (GPDDACHOL), EC 3.1.4.2
   H2O + sn-glycerol-3-PC -> choline + H+ + Glycerol 2-Phosphate  (cytosol)
   Genes: gpcpd1
   Evidence: PMID 182119, 3829393

51. HMR_7597
   alkyl-glycerone-3-phosphate + 2 H+ + NADPH + fatty acid pool -> 2-acyl-1-alkyl-sn-glycero-3-phosphate + H2O + NADP+  (cytosol)

52. HMR_0645, EC 3.1.1.5
   1-acyl-PE pool + H2O -> H+ + sn-glycerol-3-PE + fatty acid pool  (cytosol)
   Genes: aspg or LOC103381004 or ENSCSEG00000003979 or LOC103377745 or LOC103380114 or lypla2 or clcf1 or LOC103381255 or pnpla8 or lgals3b or pnpla6 or pla2g15 or pnpla7b or pla2g4ab or pnpla7a or LOC103377422

53. HMR_0646, EC 3.1.4.2
   H2O + sn-glycerol-3-PE -> ethanolamine + H+ + sn-glycerol-3-phosphate  (cytosol)
   Genes: gpcpd1

54. HMR_0615, EC 2.7.8.1
   1,2-diacylglycerol-LD-PS pool + CDP-ethanolamine -> CMP + H+ + PE-PS-LD pool  (cytosol)
   Genes: cept1b or selenoi
   Evidence: PMID 17132865

55. HMR_0616, EC 4.1.1.65
   CO2 + PE-PS-LD pool -> H+ + PS-LD pool  (cytosol)
   Genes: pisd
   Evidence: PMID 15052332, 6859873, 9211308

56. HMR_0660, EC 3.1.4.4
   H2O + PS-LD pool -> H+ + phosphatidate-LD-PS pool + serine  (cytosol)
   Genes: ENSCSEG00000000150 or pld3 or pld1b or pld2
   Evidence: PMID 11182251

57. HMR_0599, EC 3.1.3.4
   H2O + phosphatidate-LD-PS pool -> 1,2-diacylglycerol-LD-PS pool + Pi  (cytosol)
   Genes: plpp2b or LOC103377454 or plppr3b or LOC103390415 or lpin1b or plpp3 or LOC103386123 or LOC103379827 or LOC103379974 or lpin1a or LOC103397005 or plppr2b or ENSCSEG00000013824 or lpin2 or plppr2a or plpp4 or LOC103397653 or LOC103396194 or plpp5 or plppr4a
   Evidence: PMID 8403799, 9370313

58. HMR_4627, EC 2.1.1.103
   ethanolamine-phosphate + SAM -> H+ + N-methylethanolamine-phosphate + SAH  (cytosol)
   Genes: LOC103380768
   Evidence: PMID 2403362

59. HMR_4838, EC 2.1.1.103
   N-methylethanolamine-phosphate + SAM -> 2 H+ + phosphodimethylethanolamine + SAH  (cytosol)
   Genes: LOC103380768
   Evidence: PMID 2403362

60. HMR_4839, EC 2.1.1.103
   phosphodimethylethanolamine + SAM -> phosphocholine + SAH  (cytosol)
   Genes: LOC103380768
   Evidence: PMID 2403362

61. HMR_0590, EC 2.3.1.51
   1-acylglycerol-3P pool + acyl-CoA pool -> CoA + phosphatidate-LD-PE pool  (cytosol)
   Genes: LOC103377665 or lclat1 or mboat1 or agpat4 or agpat5 or abhd5b or abhd5a or agpat3 or agpat2
   Evidence: PMID 16620771

62. HMR_0591, EC 2.3.1.51
   1-acylglycerol-3P pool + acyl-CoA pool -> CoA + phosphatidate-LD-PS pool  (cytosol)
   Genes: LOC103377665 or lclat1 or mboat1 or agpat4 or agpat5 or abhd5b or abhd5a or agpat3 or agpat2
   Evidence: PMID 16620771

63. HMR_0592, EC 2.3.1.51
   1-acylglycerol-3P pool + acyl-CoA pool -> CoA + phosphatidate-LD-PI pool  (cytosol)
   Genes: LOC103377665 or lclat1 or mboat1 or agpat4 or agpat5 or abhd5b or abhd5a or agpat3 or agpat2
   Evidence: PMID 16620771

64. HMR_0600, EC 3.1.3.4
   H2O + phosphatidate-LD-PI pool -> 1,2-diacylglycerol-LD-PI pool + Pi  (cytosol)
   Genes: plpp2b or LOC103377454 or plppr3b or LOC103390415 or lpin1b or plpp3 or LOC103386123 or LOC103379827 or LOC103379974 or lpin1a or LOC103397005 or plppr2b or ENSCSEG00000013824 or lpin2 or plppr2a or plpp4 or LOC103397653 or LOC103396194 or plpp5 or plppr4a
   Evidence: PMID 8403799, 9370313

65. HMR_0607, EC 2.7.7.41
   CDP-diacylglycerol-LD-PI pool + PPi <-> CTP + H+ + phosphatidate-LD-PI pool  (cytosol)
   Genes: cds2 or LOC103397022 or cds1
   Evidence: PMID 1330695, 9370329

66. Phosphatidate Cytidylyltransferase (CDS), EC 2.7.7.41
   CTP + H+ + phosphatidate-LD-PI pool -> CDP-diacylglycerol-LD-PI pool + PPi  (cytosol)
   Genes: cds2 or LOC103397022 or cds1

67. HMR_0610, EC 2.7.8.11
   CDP-diacylglycerol-LD-PI pool + inositol -> CMP + H+ + PI pool  (cytosol)
   Genes: cdipt
   Evidence: PMID 9370331

68. 1-Acylglycerol-3-Phosphate O-Acyltransferase (HMR_0593), EC 2.3.1.51
   1-acylglycerol-3P pool + acyl-CoA pool -> CoA + phosphatidate-LD-SM pool  (cytosol)
   Genes: LOC103377665 or lclat1 or mboat1 or agpat4 or agpat5 or abhd5b or abhd5a or agpat3 or agpat2
   Evidence: PMID 16620771

69. Phosphatidate Phosphatase (HMR_0601), EC 3.1.3.4
   H2O + phosphatidate-LD-SM pool -> 1,2-diacylglycerol-LD-SM pool + Pi  (cytosol)
   Genes: plpp2b or LOC103377454 or plppr3b or LOC103390415 or lpin1b or plpp3 or LOC103386123 or LOC103379827 or LOC103379974 or lpin1a or LOC103397005 or plppr2b or ENSCSEG00000013824 or lpin2 or plppr2a or plpp4 or LOC103397653 or LOC103396194 or plpp5 or plppr4a
   Evidence: PMID 8403799, 9370313

70. HMR_0594, EC 2.3.1.51
   1-acylglycerol-3P-bile-PC pool + acyl-CoA-bile-PC pool -> CoA + phosphatidate-bile-PC pool  (cytosol)
   Genes: LOC103377665 or lclat1 or mboat1 or agpat4 or agpat5 or abhd5b or abhd5a or agpat3 or agpat2
   Evidence: PMID 16620771

71. HMR_0602, EC 3.1.3.4
   H2O + phosphatidate-bile-PC pool -> 1,2-diacylglycerol-bile-PC pool + Pi  (cytosol)
   Genes: plpp2b or LOC103377454 or plppr3b or LOC103390415 or lpin1b or plpp3 or LOC103386123 or LOC103379827 or LOC103379974 or lpin1a or LOC103397005 or plppr2b or ENSCSEG00000013824 or lpin2 or plppr2a or plpp4 or LOC103397653 or LOC103396194 or plpp5 or plppr4a
   Evidence: PMID 15258914, 17463059

72. HMR_0613, EC 2.7.8.11
   CDP-diacylglycerol-LD-PI pool + inositol -> CMP + H+ + PI pool  (endoplasmic reticulum)
   Genes: cdipt
   Evidence: PMID 9370331

73. HMR_7591, EC 1.1.1.2
   NADP+ + 1-acylglycerol-3P pool <-> acylglycerone-phosphate + H+ + NADPH  (cytosol)
   Genes: akr1a1b
   Evidence: PMID 7669785

74. HMR_7594, EC 2.5.1.26
   acylglycerone-phosphate + Hydroxy Alkyl Chain -> alkyl-glycerone-3-phosphate + H+ + fatty acid pool  (peroxisome)
   Genes: agps

75. HMR_7601, EC 1.14.99.19
   1-alkyl-2-acylglycerophosphoethanolamine + H+ + NADPH + O2 -> 2 H2O + NADP+ + O-1-alk-1-enyl-2-acyl-sn-glycero-3-phosphoethanolamine  (cytosol)

76. HMR_7612, EC 3.1.1.47
   2-acetyl-1-alkyl-sn-glycero-3-phosphocholine + H2O -> 1-organyl-2-lyso-sn-glycero-3-phosphocholine + acetate + H+  (extracellular)
   Genes: pla2g7

77. ATP:Glycerone Phosphotransferase (HMR_7755), EC 2.7.1.29
   ATP + glycerone -> ADP + DHAP + H+  (extracellular)
   Genes: tkfc

78. HMR_8362, EC 2.3.1.6
   acetylcholine + CoA <-> acetyl-CoA + choline  (nucleus)
   Genes: chata or chatb

79. HMR_8421, EC 3.1.1.7, 3.1.1.8
   acetylcholine + H2O -> acetate + choline + H+  (extracellular)
   Genes: ache

80. HMR_8519, EC 3.1.1.47
   2-acetyl-1-alkyl-sn-glycero-3-phosphocholine + H2O -> 1-alkyl-2-lysoglycerol-3-phosphocholine + acetate + H+  (extracellular)
   Genes: pla2g7

81. HMR_8522
   1-radyl-2-acyl-sn-glycero-3-phosphocholine + H2O -> 1-alkyl-2-lysoglycerol-3-phosphocholine + H+ + fatty acid pool  (cytosol)

82. HMR_8521
   1-alkyl-2-lysoglycerol-3-phosphocholine + acetyl-CoA -> 2-acetyl-1-alkyl-sn-glycero-3-phosphocholine + CoA  (cytosol)
   Genes: LOC103388333 or lpcat2 or lpcat1 or lpcat4

83. HMR_7611, EC 3.1.1.47
   2-acetyl-1-alkyl-sn-glycero-3-phosphocholine + H2O -> 1-organyl-2-lyso-sn-glycero-3-phosphocholine + acetate + H+  (cytosol)
   Genes: aspg or LOC103395777 or pafah1b3 or LOC103378475

84. HMR_7613, EC 2.3.1.67
   1-organyl-2-lyso-sn-glycero-3-phosphocholine + acetyl-CoA -> 2-acetyl-1-alkyl-sn-glycero-3-phosphocholine + CoA  (cytosol)
   Genes: LOC103388333 or lpcat2 or lpcat1

85. HMR_8518, EC 3.1.1.47
   2-acetyl-1-alkyl-sn-glycero-3-phosphocholine + H2O -> 1-alkyl-2-lysoglycerol-3-phosphocholine + acetate + H+  (cytosol)
   Genes: aspg or LOC103395777 or pafah1b3 or LOC103378475

86. RE3378C, EC 1.14.14.1
   1-alkyl-2-lysoglycerol-3-phosphocholine + H2O -> choline + H+ + 1-Alkyl-Sn-Glycerol 3-Phosphate  (cytosol)

87. RE3039C
   acetyl-CoA + 1-Alkyl-Sn-Glycerol 3-Phosphate <-> CoA + 1-Alkyl-2-Acetyl-Sn-Glycerol 3-Phosphate  (cytosol)

88. Alkylacetylglycerophosphatase (RE3045C), EC 3.1.3.59
   H2O + 1-Alkyl-2-Acetyl-Sn-Glycerol 3-Phosphate <-> 1-alkyl-2-acetyl-sn-glycerol + Pi  (cytosol)
   Evidence: PMID 8786821

89. HMR_8523, EC 3.1.4.4
   H2O + PC-LD pool -> choline + H+ + phosphatidate-LD-PC pool  (Golgi apparatus)
   Genes: ENSCSEG00000000150 or pld3 or pld1b or pld2

90. Phosphatidate Cytidylyltransferase (CDSm), EC 2.7.7.41
   CTP + H+ + phosphatidate-LD-PI pool -> PPi + CDP-diacylglycerol-LD-PI pool  (mitochondria)
   Genes: cds2 or LOC103397022 or cds1

91. Diacylglycerol Phosphate Kinase (Homo Sapiens) (DAGKn_hs), EC 2.7.1.107
   1,2-diacylglycerol-LD-TAG pool + ATP <-> ADP + H+ + phosphatidate-LD-TAG pool  (nucleus)
   Genes: LOC103389260 or dgki or LOC103379769

92. Phosphatidylethanolamine N-Methyltransferase (PETOHMr_hs), EC 2.1.1.17
   PE-LD pool + 3 SAM -> 3 H+ + PC-LD pool + 3 SAH  (endoplasmic reticulum)
   Genes: pemt
   Evidence: PMID 9989271

93. HMR_8525, EC 3.1.4.4
   H2O + PC-LD pool -> choline + H+ + phosphatidate-LD-PC pool  (endoplasmic reticulum)
   Genes: ENSCSEG00000000150 or pld3 or pld1b or pld2

94. Phosphatidylserine Decarboxylase (PSDm_hs), EC 4.1.1.65
   H+ + PS-LD pool -> CO2 + PE-LD pool  (mitochondria)
   Genes: pisd
   Evidence: PMID 15052331, 9370338

95. Phosphatidylethanolamine N-Methyltransferase (PETOHMm_hs), EC 2.1.1.17
   PE-LD pool + 3 SAM -> 3 H+ + 3 SAH + PC-LD pool  (mitochondria)
   Genes: pemt
   Evidence: PMID 9989271

96. Choline Phosphatase (PCHOLPm_hs), EC 3.1.4.4
   H2O + PC-LD pool -> choline + H+ + phosphatidate-LD-PC pool  (mitochondria)
   Genes: pld1b
   Evidence: PMID 11481335, 8530346

97. Phosphatidylethanolamine N-Methyltransferase (RE0066M), EC 2.1.1.17
   SAM + Phosphatidyl-N-Methylethanolamine -> 2 H+ + SAH + Phosphatidyl-N-Dimethylethanolamine  (mitochondria)
   Genes: pemt
   Evidence: PMID 12431977

98. Phosphatidylethanolamine N-Methyltransferase (RE3511M), EC 2.1.1.17
   SAM + Phosphatidyl-N-Dimethylethanolamine -> SAH + PC-LD pool  (mitochondria)
   Genes: pemt
   Evidence: PMID 12431977

99. Phosphatidylethanolamine N-Methyltransferase (RE0066R), EC 2.1.1.17
   SAM + Phosphatidyl-N-Methylethanolamine -> 2 H+ + SAH + Phosphatidyl-N-Dimethylethanolamine  (endoplasmic reticulum)
   Genes: pemt
   Evidence: PMID 12431977

100. Phosphatidylethanolamine N-Methyltransferase (RE3511R), EC 2.1.1.17
   SAM + Phosphatidyl-N-Dimethylethanolamine -> PC-LD pool + SAH  (endoplasmic reticulum)
   Genes: pemt
   Evidence: PMID 12431977

101. Alcohol Dehydrogenase (NADP+) (RE2911C), EC 1.1.1.2
   H+ + NADPH + 1-Acylglycerone 3-Phosphate -> NADP+ + Lysophosphatidic Acid  (cytosol)
   Genes: akr1a1b
   Evidence: PMID 7669785

102. Alcohol Dehydrogenase (NADP+) (RE2977C), EC 1.1.1.2
   alkyl-glycerone-3-phosphate + H+ + NADPH -> NADP+ + 1-Alkyl-Sn-Glycerol 3-Phosphate  (cytosol)
   Genes: akr1a1b
   Evidence: PMID 3615425

103. Phospholipase D (RE3301G), EC 3.1.4.4
   H2O + PS-LD pool -> H+ + serine + phosphatidate-LD-PS pool  (Golgi apparatus)
   Genes: pld1b
   Evidence: PMID 11182251

104. Phospholipase D (RE3301R), EC 3.1.4.4
   H2O + PS-LD pool -> H+ + serine + phosphatidate-LD-PS pool  (endoplasmic reticulum)
   Genes: pld1b
   Evidence: PMID 11182251

105. Secretion of VLDL (VLDL_HSSEC)
   Very Low Density Lipoprotein [cytosol] -> Very Low Density Lipoprotein [extracellular]

106. Secretion of Chylomicron (CHYLO_HSSEC)
   Chylomicron Lipoprotein [cytosol] -> Chylomicron Lipoprotein [extracellular]

Genes: LOC103389502, LOC103392347, gk5, chpt1, cept1b, LOC103386748, LOC103385408, gpd1l, gpd2, adprm, gpat3, gpam, gpat2, agpat9l, LOC103377665, lclat1, mboat1, agpat4, agpat5, abhd5b, abhd5a, agpat3, agpat2, cds2, LOC103397022, cds1, pgs1, crls1, plpp2b, LOC103377454, plppr3b, LOC103390415, lpin1b, plpp3, LOC103386123, LOC103379827, LOC103379974, lpin1a, LOC103397005, plppr2b, ENSCSEG00000013824, lpin2, plppr2a, plpp4, LOC103397653, LOC103396194, plpp5, plppr4a, cdipt, selenoi, pisd, ptdss2, ptdss1a, ENSCSEG00000000150, pld3, pld6, pld1b, pld2, ENSCSEG00000003979, LOC103396933, pla2g12a, pla2g1b, pla2g12b, pla2g3, LOC103393578, LOC103384363, LOC103397705, pla2g4ab, pla2g6, LOC103383311, pla2g10, LOC103388333, lpcat2, lpcat1, lpcat4, lpcat3, aspg, LOC103381004, LOC103377745, LOC103380114, lypla2, clcf1, LOC103381255, pnpla8, lgals3b, pnpla6, pla2g15, pnpla7b, pnpla7a, LOC103377422, lcat, gpcpd1, chka, chkb, pcyt1ba, pcyt1aa, LOC103395461, chata, chatb, ache, etnk2, etnk1, LOC103381457, phospho1, LOC103383955, LOC103392834, pemt, LOC103380768, akr1a1b, agps, LOC103395777, pafah1b3, LOC103378475, pla2g7, tkfc, enpp6, alpl, alpi.2, LOC103389260, dgki, LOC103379769, ptpmt1